Heme O biosynthesis in Bacillus methanolicus PB1

Class: Porphyrin-containing compound metabolism. Proteins placed by automatic annotation (unreviewed entries).

Sub-pathway: heme O from protoheme
Step 1 of 1: heme o synthase (EC 2.5.1.141). Genes: ctaB (PB1_01800, I3E564)
  heme b + (2E,6E)-farnesyl diphosphate + H2O = Fe(II)-heme o + diphosphate [RHEA:28070]
